adenosine nucleotides degradation I

Organism: Corchorus capsularis
Source: CcapsularisCyc enzyme list, placed on PMN pathways by enzyme name (computationally predicted pathway/genome database)

Identifier: PWY-6596
Synonyms: purine nucleotide catabolism
Pathway class: Adenosine Nucleotide Degradation
Part of: purine nucleotides degradation I (plants)
Evidence in the reference record: computational

Summary (from the reference record of this pathway):
General Background The distinction between nucleoside degradation and salvage is not always straight forward. A general rule is that degradation pathways start with the nucleotide forms and convert them to simpler forms, eventually leading to complete mineralization, while salvage pathways start with either the nucleoside or the free base form, and convert those to the nucleotide forms. Nucleotide recycling is achieved by a combination of both types - a nucleotide is partially degraded via a degradation pathway, but the products are shuttled into a salvage pathway rather then towrds complete mineralization. About This Pathway In most plants, purine nucleotides are completely degraded to CO2 and ammonia via the ureides S-allantoin and allantoate. This degradation proceeds via the intermediates xanthine and urate. The initial step of AMP degradation is the conversion of AMP to IMP, which is converted to xanthine in two alternative routes, via xanthosine or hypoxanthine. The product of this pathway, urate, is converted to to S-allantoin as described in urate degradation to allantoin. The plant pathway is very similar to that found in mammals. However, mammals do not have the enzyme guanosine deaminase (EC 3.5.4.15) [PMID 14725335] (see purine nucleotides degradation II (aerobic)).

Reaction steps:
1. H+ + AMP + H2O => IMP + ammonium (EC 3.5.4.17, 3.5.4.6; AMP-DEAMINASE-RXN)
   enzyme: AMP deaminase, encoded by CCACVL1_29661, CCACVL1_10473, CCACVL1_28244
2. IMP + H2O + NAD+ <=> XMP + NADH + H+ (EC 1.1.1.205; IMP-DEHYDROG-RXN)
   enzyme: inosine 5'-monophosphate dehydrogenase, encoded by CCACVL1_25599, CCACVL1_23385, CCACVL1_27741
3. XMP + H2O => xanthosine + phosphate (EC 3.1.3.5; XMPXAN-RXN)
   no enzyme is linked to this step in the database
4. xanthosine + H2O => D-ribofuranose + xanthine (EC 3.2.2.1; RXN0-363)
   no enzyme is linked to this step in the database
5. IMP + H2O => inosine + phosphate (EC 3.1.3.99, 3.1.3.5; RXN-7607)
   no enzyme is linked to this step in the database
   follows step 1
6. inosine + H2O => D-ribofuranose + hypoxanthine (EC 3.2.2.2; INOSINE-NUCLEOSIDASE-RXN)
   enzyme: inosine nucleosidase, encoded by CCACVL1_07950, CCACVL1_22859, CCACVL1_12056, CCACVL1_28355
7. hypoxanthine + NAD+ + H2O => xanthine + NADH + H+ (EC 1.17.1.4; RXN-7682)
   enzyme: hypoxanthine hydroxylase, encoded by CCACVL1_12328
8. xanthine + NAD+ + H2O <=> urate + NADH + H+ (EC 1.17.1.4; RXN0-901)
   enzyme: xanthine:NAD+ oxidoreductase, encoded by CCACVL1_12328
   follows step 4

Genes (11): CCACVL1_29661, CCACVL1_10473, CCACVL1_28244, CCACVL1_25599, CCACVL1_23385, CCACVL1_27741, CCACVL1_07950, CCACVL1_22859, CCACVL1_12056, CCACVL1_28355, CCACVL1_12328
